A KEGG organism pathway
Organism: Rhizobium anhuiense bv. trifolii (Prokaryotes > Bacteria > Alphaproteobacteria > Rhizobium)
Genes are placed on KEGG's reference pathway by orthology. The organism may not use every step.

[Reactions]
* D-Glucose 1-phosphate => dTDP-glucose. dTTP + D-Glucose 1-phosphate <=> Diphosphate + dTDP-glucose (R02328, EC 2.7.7.24). Catalysed by glucose-1-phosphate thymidylyltransferase: rfbA (NE851_13985).
* dTDP-glucose => dTDP-4-oxo-6-deoxy-D-glucose. dTDP-glucose <=> dTDP-4-oxo-6-deoxy-D-glucose + H2O (R06513, EC 4.2.1.46). Catalysed by dTDP-glucose 4,6-dehydratase: rfbB (NE851_13995).

Name of this pathway: Acarbose and validamycin biosynthesis - Rhizobium anhuiense bv. trifolii
KEGG pathway raw00525
Class: Metabolism > Biosynthesis of other secondary metabolites
